Organism: Solanum tuberosum
Source: MapMan bin assignment (Mercator4 v7, UniTato)

Augmin Ring Complex recruiting complex (13):
Soltu.DM.01G028970, Soltu.DM.01G036010, Soltu.DM.02G010690, Soltu.DM.02G033880, Soltu.DM.03G006800, Soltu.DM.03G020280, Soltu.DM.06G028020, Soltu.DM.06G033370, Soltu.DM.06G033380, Soltu.DM.07G000950, Soltu.DM.08G005390, Soltu.DM.10G027640, Soltu.DM.12G021630

Ring Complex (8):
Soltu.DM.09G023560 Soltu.DM.11G024410 Soltu.DM.03G012390 Soltu.DM.04G034310 Soltu.DM.11G024420 Soltu.DM.02G020960 Soltu.DM.09G004190 Soltu.DM.03G024760

CCT-interacting folding cofactor *(PLP3) (1):
Soltu.DM.02G006300

MapMan bin: Cytoskeleton organisation > microtubular network > microtubule Tubulin heterodimer formation
Identifier: 20.1.2
Parent bin: Cytoskeleton organisation > microtubular network
Child terms with annotated genes: Cytoskeleton organisation > microtubular network > microtubule Tubulin heterodimer formation > Augmin gamma-Tubulin Ring Complex recruiting complex (13); Cytoskeleton organisation > microtubular network > microtubule Tubulin heterodimer formation > gamma-Tubulin Ring Complex (gamma-TuRC) (8); Cytoskeleton organisation > microtubular network > microtubule Tubulin heterodimer formation > CCT-interacting tubulin folding cofactor *(PLP3) (1)
